Organism: Micromonospora rifamycinica. Proteins placed by automatic annotation (unreviewed entries).

Sub-pathway: CDP-diacylglycerol from sn-glycerol 3-phosphate
Step 3 of 3: phosphatidate cytidylyltransferase (EC 2.7.7.41). Genes: GA0070623_2262 (A0A1C5I9L8)
  a 1,2-diacyl-sn-glycero-3-phosphate + CTP + H(+) = a CDP-1,2-diacyl-sn-glycerol + diphosphate [RHEA:16229]

Pathway: CDP-diacylglycerol biosynthesis (phospholipid metabolism) in Micromonospora rifamycinica.
